Galactose metabolism - Phytobacter sp. MRY16-398
KEGG pathway mety00052
Organism: Phytobacter sp. MRY16-398 (Prokaryotes > Bacteria > Enterobacteria > Phytobacter)
Derived from the reference map by orthology, which does not show that the pathway is active here.
Class: Metabolism > Carbohydrate metabolism

Galactose degradation, Leloir pathway, galactose => alpha-D-glucose-1P (module M00632, complete in this genome):
1. D-Galactose <=> alpha-D-Galactose (R10619, EC 5.1.3.3). Catalysed by aldose 1-epimerase: MRY16398_40130.
2. alpha-D-Galactose => alpha-D-Galactose 1-phosphate. ATP + alpha-D-Galactose <=> ADP + alpha-D-Galactose 1-phosphate (R01092, EC 2.7.1.6). Catalysed by galactokinase: galK (MRY16398_40120), galK (MRY16398_25310).
3. alpha-D-Galactose 1-phosphate + UDP-glucose <=> UDP-alpha-D-galactose + D-Glucose 1-phosphate. UDP-glucose + alpha-D-Galactose 1-phosphate <=> D-Glucose 1-phosphate + UDP-alpha-D-galactose (R00955, EC 2.7.7.12). Catalysed by UDPglucose--hexose-1-phosphate uridylyltransferase: galT (MRY16398_40110), galT (MRY16398_25320).
4. UDP-alpha-D-galactose <=> UDP-glucose. UDP-glucose <=> UDP-alpha-D-galactose (R00291, EC 5.1.3.2). Catalysed by UDP-glucose 4-epimerase: galE (MRY16398_40100).

Galactonate degradation, De Ley-Doudoroff pathway, galactonate => glycerate-3P (module M00552, complete in this genome):
1. D-Galactonate => 2-Dehydro-3-deoxy-D-galactonate. D-Galactonate <=> 2-Dehydro-3-deoxy-D-galactonate + H2O (R03033, EC 4.2.1.6). Catalysed by galactonate dehydratase: dgoD (MRY16398_00120).
2. 2-Dehydro-3-deoxy-D-galactonate => 2-Dehydro-3-deoxy-6-phospho-D-galactonate. ATP + 2-Dehydro-3-deoxy-D-galactonate <=> ADP + 2-Dehydro-3-deoxy-6-phospho-D-galactonate (R03387, EC 2.7.1.58). Catalysed by 2-dehydro-3-deoxygalactonokinase: MRY16398_00100.
3. 2-Dehydro-3-deoxy-6-phospho-D-galactonate => D-Glyceraldehyde 3-phosphate. 2-Dehydro-3-deoxy-6-phospho-D-galactonate <=> Pyruvate + D-Glyceraldehyde 3-phosphate (R01064, EC 4.1.2.21). Catalysed by 2-dehydro-3-deoxyphosphogalactonate aldolase: MRY16398_00110.
4. D-Glyceraldehyde 3-phosphate => 3-Phospho-D-glyceroyl phosphate. D-Glyceraldehyde 3-phosphate + Orthophosphate + NAD+ <=> 3-Phospho-D-glyceroyl phosphate + NADH + H+ (R01061, EC 1.2.1.12). Catalysed by glyceraldehyde 3-phosphate dehydrogenase (phosphorylating): MRY16398_22050, MRY16398_28670, MRY16398_29900.
5. 3-Phospho-D-glyceroyl phosphate => 3-Phospho-D-glycerate. ATP + 3-Phospho-D-glycerate <=> ADP + 3-Phospho-D-glyceroyl phosphate (R01512, EC 2.7.2.3). Catalysed by phosphoglycerate kinase: pgk (MRY16398_08970).

Further reactions:
D-Tagatose 6-phosphate <=> D-Tagatose 1,6-bisphosphate. D-Tagatose 6-phosphate + ATP <=> D-Tagatose 1,6-bisphosphate + ADP (R03236, EC 2.7.1.11). Catalysed by 6-phosphofructokinase 1: pfkA (MRY16398_55390), pfkA2 (MRY16398_55810); 6-phosphofructokinase 2: pfkB (MRY16398_22600).
D-Tagatose 1,6-bisphosphate <=> Glycerone phosphate + D-Glyceraldehyde 3-phosphate (R01069, EC 4.1.2.40). Catalysed by tagatose 1,6-diphosphate aldolase GatY/KbaY: gatY (MRY16398_06310); D-tagatose-1,6-bisphosphate aldolase subunit GatZ/KbaZ: gatZ (MRY16398_06300).
D-Tagatose 6-phosphate <=> D-Tagatose 1,6-bisphosphate. CTP + D-Tagatose 6-phosphate <=> CDP + D-Tagatose 1,6-bisphosphate (R03237, EC 2.7.1.11). Catalysed by 6-phosphofructokinase 1: pfkA, pfkA2; 6-phosphofructokinase 2: pfkB.
D-Tagatose 6-phosphate <=> D-Tagatose 1,6-bisphosphate. UTP + D-Tagatose 6-phosphate <=> UDP + D-Tagatose 1,6-bisphosphate (R03238, EC 2.7.1.11). Catalysed by 6-phosphofructokinase 1: pfkA, pfkA2; 6-phosphofructokinase 2: pfkB.
D-Tagatose 6-phosphate <=> D-Tagatose 1,6-bisphosphate. ITP + D-Tagatose 6-phosphate <=> IDP + D-Tagatose 1,6-bisphosphate (R03239, EC 2.7.1.11). Catalysed by 6-phosphofructokinase 1: pfkA, pfkA2; 6-phosphofructokinase 2: pfkB.
Galactitol => Galactitol 1-phosphate. Galactitol + Protein N(pi)-phospho-L-histidine <=> Galactitol 1-phosphate + Protein histidine (R05570, EC 2.7.1.200). Catalysed by galactitol PTS system EIIA component: MRY16398_06290; galactitol PTS system EIIB component: gatB (MRY16398_06280); galactitol PTS system EIIC component: MRY16398_06270.
Galactitol 1-phosphate => D-Tagatose 6-phosphate. Galactitol 1-phosphate + NAD+ <=> D-Tagatose 6-phosphate + NADH + H+ (R05571, EC 1.1.1.251). Catalysed by galactitol-1-phosphate 5-dehydrogenase: MRY16398_06260.
Lactose => alpha-D-Glucose + D-Galactose. Lactose + H2O <=> alpha-D-Glucose + D-Galactose (R01678, EC 3.2.1.23). Catalysed by beta-galactosidase: lacZ (MRY16398_27130), lacZ (MRY16398_43740), lacZ (MRY16398_p12230).
alpha-D-Glucose <=> alpha-D-Glucose 6-phosphate. ATP + alpha-D-Glucose <=> ADP + alpha-D-Glucose 6-phosphate (R01786, EC 2.7.1.2). Catalysed by glucokinase: glk (MRY16398_14890).
Galactan => D-Galactose. Galactan + H2O <=> D-Galactose + Galactan (R01105, EC 3.2.1.23). Catalysed by beta-galactosidase: lacZ; beta-galactosidase: MRY16398_25380.
Sucrose => D-Glucose + D-Fructose. Sucrose + H2O <=> D-Fructose + D-Glucose (R00801, EC 3.2.1.20, 3.2.1.26). Catalysed by alpha-glucosidase: MRY16398_39360, malZ (MRY16398_44450); beta-fructofuranosidase: MRY16398_07890.
Raffinose => Melibiose. Raffinose + H2O <=> Melibiose + D-Fructose (R02410, EC 3.2.1.26). Catalysed by beta-fructofuranosidase: MRY16398_07890.
Stachyose => D-Gal alpha 1->6D-Gal alpha 1->6D-Glucose. Stachyose + H2O <=> D-Gal alpha 1->6D-Gal alpha 1->6D-Glucose + D-Fructose (R03635, EC 3.2.1.26). Catalysed by beta-fructofuranosidase: MRY16398_07890.
D-Glucose 1-phosphate <=> UDP-glucose. UTP + D-Glucose 1-phosphate <=> Diphosphate + UDP-glucose (R00289, EC 2.7.7.9). Catalysed by UTP--glucose-1-phosphate uridylyltransferase: galU (MRY16398_30890), galU (MRY16398_09520), galF (MRY16398_17990).
D-Glucose 1-phosphate <=> alpha-D-Glucose 6-phosphate (R00959, EC 5.4.2.2). Catalysed by phosphoglucomutase: MRY16398_40540.

Modules complete in this genome:
Galactonate degradation, De Ley-Doudoroff pathway, galactonate => glycerate-3P (M00552)
Galactose degradation, Leloir pathway, galactose => alpha-D-glucose-1P (M00632)
UDP-Gal biosynthesis, Gal => UDP-Gal (M00554)
